Isoleucine, leucine, valine biosynthesis in Candidatus Paracaedibacteraceae bacterium Lake Konstanz

Genome GCA_014896945.1 (Alphaproteobacteria); 1 of 11 orthologous groups present.

- AspB, Alanine aminotransferase (COG0436; EC 2.6.1.2): CPBP_00496 (QOL19730.1, 373 aa)
Not found in this genome: IlvA (COG1171), IlvB (COG0028), IlvH (COG0440), IlvC (COG0059), IlvD (COG0129), LeuA (COG0119), LeuC (COG0065), LeuD (COG0066), IlvE (COG0115), TyrB (COG1448)
